# Carbohydrate metabolism > starch metabolism > degradation > hydrolysis and phosphorolysis > starch-debranching activities

Organism: Manihot esculenta
Source: MapMan bin assignment (MapMan store resource 540)

Carbohydrate metabolism > starch metabolism > degradation > hydrolysis and phosphorolysis > starch-debranching activities > pullulanase (PU1) (1):
- LOC110624912 (pullulanase 1, chloroplastic)

Identifier: 3.2.3.3.2
Parent bin: Carbohydrate metabolism > starch metabolism > degradation > hydrolysis and phosphorolysis
Child terms with annotated genes: Carbohydrate metabolism > starch metabolism > degradation > hydrolysis and phosphorolysis > starch-debranching activities > pullulanase (PU1) (1)
